Organism: Streptococcus oralis subsp. oralis. Proteins placed by automatic annotation (unreviewed entries).

Member: glucose-6-phosphate isomerase (EC 5.3.1.9). Genes: pgi (B7712_02210, A0A1X1GUL8)
  alpha-D-glucose 6-phosphate = beta-D-fructose 6-phosphate [RHEA:11816]
Member: triose-phosphate isomerase (EC 5.3.1.1). Genes: tpiA (B7712_05080, A0A1X1GKL5)
  D-glyceraldehyde 3-phosphate = dihydroxyacetone phosphate [RHEA:18585]
Member: L-serine ammonia-lyase (EC 4.3.1.17). Genes: B7712_09710 (A0A0F2DQR5)
  L-serine = pyruvate + NH4(+) [RHEA:19169]

Pathway: gluconeogenesis (carbohydrate biosynthesis) in Streptococcus oralis subsp. oralis.
